# Pseudomonas corrugata B21-061

Carbohydrate-active enzymes of this genome, by CAZy family (locus or protein name [GenBank protein]).
Taxonomy ID: 47879
Lineage: cellular organisms; Bacteria; Pseudomonadati; Pseudomonadota; Gammaproteobacteria; Pseudomonadales; Pseudomonadaceae; Pseudomonas; Pseudomonas fluorescens group
Glycoside Hydrolases (GH) in 30 proteins; GlycosylTransferases (GT) in 40 proteins; Polysaccharide Lyases (PL) in 5 proteins; Carbohydrate Esterases (CE) in 4 proteins; Auxiliary Activitys (AA) in 1 proteins; Carbohydrate-Binding Modules (CBM) in 9 proteins

GH3 (3): LOY65_06850 (BglX) [UZE07641.1]; LOY65_09435 (NagZ) [UZE08952.1]; LOY65_21445 (fragment) [UZE05218.1]
GH8 (1): LOY65_11035 (BcsZ) [UZE08962.1]
GH13 (4): LOY65_10265 (TreS) [UZE08275.1]; LOY65_10260 [UZE08274.1]; LOY65_05150 (TreC) [UZE07316.1]; LOY65_12300 [UZE08653.1]
GH15 (2): LOY65_11840 [UZE08565.1]; LOY65_18290 [UZE04634.1]
GH19 (1): LOY65_05960 [UZE07471.1]
GH23 (3): LOY65_09370 [UZE08104.1]; LOY65_08625 [UZE07963.1]; LOY65_21620 (MltF) [UZE05253.1]
GH23+CBM50+CBM50 (1): LOY65_15545 [UZE04120.1]
GH32 (1): LOY65_14315 [UZE03887.1]
GH37 (1): LOY65_11570 (TreA) [UZE08511.1]
GH73 (1): LOY65_07905 (FlgJ) [UZE07826.1]
GH77 (1): LOY65_12305 (MalQ) [UZE08654.1]
GH102 (1): LOY65_25380 [UZE05953.1]
GH103 (2): LOY65_23550 (MltB) [UZE05605.1]; LOY65_23515 [UZE05600.1]
GH186 (3): LOY65_01770 [UZE06681.1]; LOY65_05310 [UZE07347.1]; LOY65_21440 [UZE05217.1]
GHnc (1): LOY65_18940 (MltG) [UZE04750.1]
GT1 (1): LOY65_15360 [UZE04083.1]
GT2 (11): LOY65_12945 [UZE08771.1]; LOY65_11025 (BcsA) [UZE08411.1]; LOY65_21830 (Alg8) [UZE09042.1]; LOY65_00690 (PgaC) [UZE06474.1]; LOY65_07960 [UZE07837.1]; LOY65_12930 (ArnC) [UZE08768.1]; LOY65_01775 (MdoH) [UZE06682.1]; LOY65_02120 [UZE06749.1]; LOY65_22165 [UZE05353.1]; LOY65_17745 [UZE04540.1]; LOY65_17750 [UZE04541.1]
GT2+GT2 (1): LOY65_07920 [UZE07829.1]
GT4 (7): LOY65_02335 [UZE06791.1]; LOY65_02280 [UZE06780.1]; LOY65_02310 [UZE06786.1]; LOY65_08515 [UZE07942.1]; LOY65_04315 [UZE07159.1]; LOY65_21160 [UZE05164.1]; LOY65_17735 [UZE04538.1]
GT5 (1): LOY65_12315 (GlgA) [UZE08656.1]
GT9 (2): LOY65_02270 (WaaF) [UZE06778.1]; LOY65_02275 (WaaC) [UZE06779.1]
GT19 (1): LOY65_05660 (LpxB) [UZE07415.1]
GT28 (1): LOY65_21990 (MurG) [UZE05324.1]
GT30 (1): LOY65_02395 (WaaA) [UZE06803.1]
GT35 (1): LOY65_01655 [UZE06659.1]
GT44 (1): LOY65_02960 [UZE06906.1]
GT51 (3): LOY65_01920 [UZE06710.1]; LOY65_25690 (MtgA) [UZE06012.1]; LOY65_22695 (MrcB) [UZE05449.1]
GT83 (1): LOY65_12915 (ArnT) [UZE08765.1]
GT104 (1): LOY65_08720 (EarP) [UZE07981.1]
GT119 (2): LOY65_23555 (RodA) [UZE09059.1]; LOY65_21995 (FtsW) [UZE09045.1]
GT121 (2): LOY65_02345 [UZE06793.1]; LOY65_17740 [UZE04539.1]
GTnc (3): LOY65_07980 (PseG) [UZE07841.1]; LOY65_02325 [UZE06789.1]; LOY65_14425 [UZE03909.1]
PL5 (1): LOY65_21860 [UZE05298.1]
PL7 (3): LOY65_25310 [UZE05939.1]; LOY65_16735 [UZE04350.1]; LOY65_25315 [UZE05940.1]
PLnc (1): LOY65_08510 [UZE07941.1]
CE4 (1): LOY65_19630 (PuuE) [UZE04880.1]
CE4+GH153 (1): LOY65_00685 (PgaB) [UZE06473.1]
CE9 (1): LOY65_21585 (NagA) [UZE05246.1]
CE11 (1): LOY65_21960 (LpxC) [UZE05318.1]
AA10+CBM73 (1): LOY65_01980 (GbpA) [UZE06722.1]
CBM48+GH13 (3): LOY65_12290 (GlgX) [UZE08651.1]; LOY65_12310 (TreZ) [UZE08655.1]; LOY65_10270 (GlgB) [UZE08276.1]
CBM50 (4): LOY65_05745 [UZE07430.1]; LOY65_02545 [UZE08910.1]; LOY65_00305 [UZE06405.1]; LOY65_01280 (LysM) [UZE06589.1]